GMP biosynthesis in Vagococcus martis

Class: Purine metabolism. Proteins placed by automatic annotation (unreviewed entries).

Sub-pathway: GMP from XMP (L-Gln route)
Step 1 of 1: GMP synthase (glutamine-hydrolyzing) (EC 6.3.5.2). Genes: guaA (BW731_07670, A0A1V4DK56)
  XMP + L-glutamine + ATP + H2O = GMP + L-glutamate + AMP + diphosphate + 2 H(+) [RHEA:11680]
